L-lysine biosynthesis via DAP pathway in Chlorogloeopsis fritschii PCC 6912

Class: Amino-acid biosynthesis. Proteins placed by automatic annotation (unreviewed entries).

Sub-pathway: (S)-tetrahydrodipicolinate from L-aspartate
Step 1 of 4: aspartate kinase (EC 2.7.2.4). Genes: PCC6912_62990 (A0A3S1F7I5)
  L-aspartate + ATP = 4-phospho-L-aspartate + ADP [RHEA:23776]
Step 2 of 4: aspartate-semialdehyde dehydrogenase (EC 1.2.1.11). Genes: asd (PCC6912_28790, A0A3S1FL72)
  L-aspartate 4-semialdehyde + phosphate + NADP(+) = 4-phospho-L-aspartate + NADPH + H(+) [RHEA:24284]
Step 3 of 4: 4-hydroxy-tetrahydrodipicolinate synthase (EC 4.3.3.7). Genes: dapA (PCC6912_28780, A0A3S0ZVH4)
  L-aspartate 4-semialdehyde + pyruvate = (2S,4S)-4-hydroxy-2,3,4,5-tetrahydrodipicolinate + H2O + H(+) [RHEA:34171]
Step 4 of 4: 4-hydroxy-tetrahydrodipicolinate reductase (EC 1.17.1.8). Genes: dapB (PCC6912_31120, A0A3S0XZ35)
  (S)-2,3,4,5-tetrahydrodipicolinate + NAD(+) + H2O = (2S,4S)-4-hydroxy-2,3,4,5-tetrahydrodipicolinate + NADH + H(+) [RHEA:35323]
  (S)-2,3,4,5-tetrahydrodipicolinate + NADP(+) + H2O = (2S,4S)-4-hydroxy-2,3,4,5-tetrahydrodipicolinate + NADPH + H(+) [RHEA:35331]

Sub-pathway: LL-2,6-diaminopimelate from (S)-tetrahydrodipicolinate (aminotransferase route)
Step 1 of 1: LL-diaminopimelate aminotransferase (EC 2.6.1.83). Genes: dapL (PCC6912_01010, A0A433NR11)
  (2S,6S)-2,6-diaminopimelate + 2-oxoglutarate = (S)-2,3,4,5-tetrahydrodipicolinate + L-glutamate + H2O + H(+) [RHEA:23988]

Sub-pathway: DL-2,6-diaminopimelate from LL-2,6-diaminopimelate
Step 1 of 1: diaminopimelate epimerase (EC 5.1.1.7). Genes: dapF (PCC6912_29440, A0A3S1AIN0), dapF (PCC6912_06190, A0A433NPN5)
  (2S,6S)-2,6-diaminopimelate = meso-2,6-diaminopimelate [RHEA:15393]

Sub-pathway: L-lysine from DL-2,6-diaminopimelate
Step 1 of 1: diaminopimelate decarboxylase (EC 4.1.1.20). Genes: lysA (PCC6912_15640, A0A3S0YHK7)
  meso-2,6-diaminopimelate + H(+) = L-lysine + CO2 [RHEA:15101]
